Biosynthesis of unsaturated fatty acids - Marinobacter shengliensis
KEGG pathway mshe01040
Organism: Marinobacter shengliensis (Prokaryotes > Bacteria > other Gammaproteobacteria > Marinobacter)
Projected from a reference pathway through KEGG orthologs, so not all of it need apply to this organism.
Class: Metabolism > Lipid metabolism

Reactions
  Palmitoyl-CoA => Hexadecanoic acid. Palmitoyl-CoA + H2O <=> CoA + Hexadecanoic acid (R01274, EC 3.1.2.2, 3.1.2.20, 3.1.2.-). Catalysed by acyl-CoA thioesterase I: tesA (MAALD49_22920); acyl-CoA thioesterase II: tesB (MAALD49_35720); acyl-CoA thioesterase: yciA (MAALD49_36120).
  Stearoyl-CoA => Oleoyl-CoA. Stearoyl-CoA + 2 Ferrocytochrome b5 + Oxygen + 2 H+ <=> Oleoyl-CoA + 2 Ferricytochrome b5 + 2 H2O (R02222, EC 1.14.19.1). Catalysed by stearoyl-CoA desaturase (Delta-9 desaturase): desC (MAALD49_19640), MAALD49_37280.
  Links Stearoyl-CoA and Oleoyl-CoA. Stearoyl-CoA + NADPH + H+ + Oxygen <=> Oleoyl-CoA + NADP+ + 2 H2O (R12048, EC 1.14.19.-). Catalysed by NADPH-dependent stearoyl-CoA 9-desaturase: MAALD49_30650; stearoyl-CoA 9-desaturase NADPH oxidoreductase: MAALD49_30640.
  Palmitoyl-CoA => Palmitoleoyl-CoA. Palmitoyl-CoA + 2 Ferrocytochrome b5 + Oxygen + 2 H+ <=> Palmitoleoyl-CoA + 2 Ferricytochrome b5 + 2 H2O (R12173, EC 1.14.19.1). Catalysed by stearoyl-CoA desaturase (Delta-9 desaturase): desC, MAALD49_37280.
